AGORA2 Lachnospiraceae nov ERR1022436: Galactose metabolism
Organism: Lachnospiraceae nov ERR1022436
4 reactions and 12 genes.
Reactions are grouped by the subsystem they have in other AGORA2 strains.

reaction | equation | compartment | EC | gene rule | PMID
LACZ: b-galactosidase | H2O + Lactose -> D-Galactose + D-glucose | cytoplasm | 3.2.1.23 | ERR1022436.contigs.RAST.CDS.889 or ERR1022436.contigs.RAST.CDS.3708 or ERR1022436.contigs.RAST.CDS.2332 or ERR1022436.contigs.RAST.CDS.1302 or ERR1022436.contigs.RAST.CDS.2723 or ERR1022436.contigs.RAST.CDS.1592 | -
GALK: Galactokinase | ATP + D-Galactose -> ADP + D-galactopyranose 1-phosphate + H+ | cytoplasm | 2.7.1.6 | ERR1022436.contigs.RAST.CDS.1977 | -
GALT: Galactose-1-Phosphate Uridylyltransferase | D-galactopyranose 1-phosphate + H+ + UTP <-> Diphosphate + UDP-D-galactose(2-) | cytoplasm | 2.7.7.10, 2.7.7.64 | ERR1022436.contigs.RAST.CDS.1978 | -
UDPG4E: UDPglucose 4-Epimerase | UDPglucose <-> UDP-D-galactose(2-) | cytoplasm | 5.1.3.2 | ERR1022436.contigs.RAST.CDS.2065 or ERR1022436.contigs.RAST.CDS.2362 or ERR1022436.contigs.RAST.CDS.182 or ERR1022436.contigs.RAST.CDS.80 | -